Solute transport > carrier-mediated transport > MFS superfamily
Tarenaya hassleriana, MapMan bin assignment (PLAZA 5.0)

Identifier: 24.2.2
Parent bin: Solute transport > carrier-mediated transport
Child terms with annotated genes: Solute transport > carrier-mediated transport > MFS superfamily > SP family (70); Solute transport > carrier-mediated transport > MFS superfamily > nitrate transporter (NRT2) (6); Solute transport > carrier-mediated transport > MFS superfamily > N-acetylglucosamine transporter (NGT) (1); Solute transport > carrier-mediated transport > MFS superfamily > organic anion transporter (OATP) (4); Solute transport > carrier-mediated transport > MFS superfamily > iron-regulated metal cation transporter (FPN) (3); Solute transport > carrier-mediated transport > MFS superfamily > ATP:ADP antiporter (NTT) (2); Solute transport > carrier-mediated transport > MFS superfamily > molybdate anion transporter (MOT2) (6); Solute transport > carrier-mediated transport > MFS superfamily > anion transporter (Fabaceae-N70) (22); Solute transport > carrier-mediated transport > MFS superfamily > solute transporter (UNE2) (5); Solute transport > carrier-mediated transport > MFS superfamily > DHA-1 family (11); Solute transport > carrier-mediated transport > MFS superfamily > OCT family (9); Solute transport > carrier-mediated transport > MFS superfamily > sugar transporter (SUT/SUC) (7); Solute transport > carrier-mediated transport > MFS superfamily > small solute transporter (BT1) (8); Solute transport > carrier-mediated transport > MFS superfamily > phosphate transporter (PHT1) (12); Solute transport > carrier-mediated transport > MFS superfamily > phosphate transporter (PHT4) (8); Solute transport > carrier-mediated transport > MFS superfamily > organic phosphate/glycerol-3-phosphate permease (G3P) (5); Solute transport > carrier-mediated transport > MFS superfamily > anion transporter (NRT1/PTR) (52)

Solute transport > carrier-mediated transport > MFS superfamily > SP family (70):
- THA.LOC104819792
- THA.LOC104807328
- THA.LOC104805861
- THA.LOC104824561
- THA.LOC104821706
- THA.LOC104809027
- THA.LOC104812965
- THA.LOC104808928
- THA.LOC104807032
- THA.LOC104804556
- THA.LOC104818673
- THA.LOC104814497
- THA.LOC104802306
- THA.LOC109117168
- THA.LOC104811112
- THA.LOC104807103
- THA.LOC104813082
- THA.LOC104812001
- THA.LOC104806303
- THA.LOC104809026
- THA.LOC104812676
- THA.LOC104805852
- THA.LOC104809058
- THA.LOC104805853
- THA.LOC104802762
- THA.LOC104819373
- THA.LOC104807443
- THA.LOC104811109
- THA.LOC104812526
- THA.LOC104809096
- THA.LOC104813831
- THA.LOC104806302
- THA.LOC104821045
- THA.LOC104805849
- THA.LOC104817540
- THA.LOC104803111
- THA.LOC104800719
- THA.LOC104821876
- THA.LOC104800767
- THA.LOC104804913
- THA.LOC104800778
- THA.LOC104804914
- THA.LOC104821012
- THA.LOC104804697
- THA.LOC104827216
- THA.LOC104819601
- THA.LOC104826138
- THA.LOC104815239
- THA.LOC104805848
- THA.LOC104818775
- THA.LOC104813741
- THA.LOC104818672
- THA.LOC104809095
- THA.LOC104805850
- THA.LOC104820942
- THA.LOC104821020
- THA.LOC104800791
- THA.LOC104818315
- THA.LOC104807327
- THA.LOC104822298
- THA.LOC104819694
- THA.LOC104808663
- THA.LOC104817862
- THA.LOC104809544
- THA.LOC104804011
- THA.LOC104800660
- THA.LOC104804912
- THA.LOC104807444
- THA.LOC104812778
- THA.LOC104818834

Solute transport > carrier-mediated transport > MFS superfamily > nitrate transporter (NRT2) (6):
- THA.LOC104800587
- THA.LOC104805288
- THA.LOC104810870
- THA.LOC104814823
- THA.LOC104814824
- THA.LOC104815738

Solute transport > carrier-mediated transport > MFS superfamily > N-acetylglucosamine transporter (NGT) (1):
THA.LOC104814953

Solute transport > carrier-mediated transport > MFS superfamily > organic anion transporter (OATP) (4):
- THA.LOC104798437
- THA.LOC104799635
- THA.LOC104807652
- THA.LOC104818457

Solute transport > carrier-mediated transport > MFS superfamily > iron-regulated metal cation transporter (FPN) (3):
THA.LOC104802775, THA.LOC104821740, THA.LOC104806636

Solute transport > carrier-mediated transport > MFS superfamily > ATP:ADP antiporter (NTT) (2):
- THA.LOC104808219
- THA.LOC104812486

Solute transport > carrier-mediated transport > MFS superfamily > molybdate anion transporter (MOT2) (6):
- THA.LOC104811902
- THA.LOC104809308
- THA.LOC104825159
- THA.LOC104814941
- THA.LOC104804202
- THA.LOC104807620

Solute transport > carrier-mediated transport > MFS superfamily > anion transporter (Fabaceae-N70) (22):
- THA.LOC104798535
- THA.LOC104798536
- THA.LOC104800762
- THA.LOC104802375
- THA.LOC104803150
- THA.LOC104804268
- THA.LOC104804333
- THA.LOC104806207
- THA.LOC104808196
- THA.LOC104809977
- THA.LOC104811295
- THA.LOC104812457
- THA.LOC104812458
- THA.LOC104812895
- THA.LOC104813863
- THA.LOC104814273
- THA.LOC104814691
- THA.LOC104816431
- THA.LOC104821135
- THA.LOC104826258
- THA.LOC104826384
- THA.LOC104827399

Solute transport > carrier-mediated transport > MFS superfamily > solute transporter (UNE2) (5):
- THA.LOC104809713
- THA.LOC104824996
- THA.LOC104819807
- THA.LOC104824938
- THA.LOC104799050

Solute transport > carrier-mediated transport > MFS superfamily > DHA-1 family (11):
THA.LOC104801466 THA.LOC104806365 THA.LOC104809425 THA.LOC104813218 THA.LOC104814238 THA.LOC104819100 THA.LOC104819660 THA.LOC104826689 THA.LOC104826690 THA.LOC104826692 THA.LOC104826693

Solute transport > carrier-mediated transport > MFS superfamily > OCT family (9):
- THA.LOC104798782
- THA.LOC104808142
- THA.LOC104808144
- THA.LOC104810633
- THA.LOC104811300
- THA.LOC104812388
- THA.LOC104813602
- THA.LOC104815707
- THA.LOC104822742

Solute transport > carrier-mediated transport > MFS superfamily > sugar transporter (SUT/SUC) (7):
- THA.LOC104800108
- THA.LOC104805147
- THA.LOC104810777
- THA.LOC104814113
- THA.LOC104816239
- THA.LOC104816782
- THA.LOC104823687

Solute transport > carrier-mediated transport > MFS superfamily > small solute transporter (BT1) (8):
- THA.LOC104800958
- THA.LOC104805721
- THA.LOC104805723
- THA.LOC104808170
- THA.LOC104814984
- THA.LOC104816051
- THA.LOC104817660
- THA.LOC104826100

Solute transport > carrier-mediated transport > MFS superfamily > phosphate transporter (PHT1) (12):
THA.LOC104798614 THA.LOC104799998 THA.LOC104801084 THA.LOC104813738 THA.LOC104823516 THA.LOC104825245 THA.LOC104826080 THA.LOC104826082 THA.LOC104826083 THA.LOC104826125 THA.LOC104827377 THA.LOC104827378

Solute transport > carrier-mediated transport > MFS superfamily > phosphate transporter (PHT4) (8):
THA.LOC104806247 THA.LOC104810733 THA.LOC104812934 THA.LOC104815095 THA.LOC104817026 THA.LOC104824522 THA.LOC104825843 THA.LOC104826294

Solute transport > carrier-mediated transport > MFS superfamily > organic phosphate/glycerol-3-phosphate permease (G3P) (5):
THA.LOC104798357 THA.LOC104808381 THA.LOC104808939 THA.LOC104821412 THA.LOC104825063

Solute transport > carrier-mediated transport > MFS superfamily > anion transporter (NRT1/PTR) (52):
- THA.LOC104798408
- THA.LOC104798472
- THA.LOC104799084
- THA.LOC104799198
- THA.LOC104800131
- THA.LOC104800132
- THA.LOC104800133
- THA.LOC104805799
- THA.LOC104806138
- THA.LOC104806521
- THA.LOC104808244
- THA.LOC104808265
- THA.LOC104808266
- THA.LOC104808325
- THA.LOC104808806
- THA.LOC104808808
- THA.LOC104808995
- THA.LOC104809213
- THA.LOC104809463
- THA.LOC104809731
- THA.LOC104810676
- THA.LOC104810831
- THA.LOC104810832
- THA.LOC104812832
- THA.LOC104814427
- THA.LOC104815284
- THA.LOC104815742
- THA.LOC104816230
- THA.LOC104816244
- THA.LOC104816702
- THA.LOC104816705
- THA.LOC104817979
- THA.LOC104818239
- THA.LOC104818242
- THA.LOC104819427
- THA.LOC104819840
- THA.LOC104820165
- THA.LOC104820216
- THA.LOC104821059
- THA.LOC104821453
- THA.LOC104821942
- THA.LOC104822091
- THA.LOC104822095
- THA.LOC104822932
- THA.LOC104823077
- THA.LOC104823403
- THA.LOC104823547
- THA.LOC104824110
- THA.LOC104825009
- THA.LOC104825455
- THA.LOC104827041
- THA.LOC104827475
